Inositol phosphate metabolism in Xenorhabdus poinarii G6
Subsystem of KBase model GCF_000968175.1, a genome-scale metabolic model of Xenorhabdus poinarii G6. It holds 3 reactions and 2 genes.
The model file names no subsystems; reactions are grouped by the subsystem or pathway that their identifiers have in BiGG, VMH, KEGG or MetaCyc, so a group may be only a fragment of its pathway.

1. 1D-myo-Inositol 1-phosphate phosphohydrolase (rxn00881_c0), EC 3.1.3.25
   H2O + Inositol 1-phosphate → Phosphate + L-Inositol  (cytosol)
   Genes: XPG1_RS04855
   KEGG R01185

2. 1D-myo-Inositol 4-phosphate phosphohydrolase (rxn00882_c0), EC 3.1.3.25
   H2O + Inositol 4-phosphate → Phosphate + L-Inositol  (cytosol)
   Genes: XPG1_RS04855
   KEGG R01186

3. 2,4,6/3,5-Pentahydroxycyclohexanone hydro-lyase (rxn02007_c0), EC 4.2.1.44
   2-Inosose → H2O + DKDI  (cytosol)
   Genes: XPG1_RS14705
   KEGG R02782